Monoterpenoid biosynthesis in Sandaracinobacteroides hominis
Subsystem of 2780086.3 (emmamglass/ProbioticsAndWomensHealth), a genome-scale metabolic model of Sandaracinobacteroides hominis. It holds 6 reactions and 4 genes.
The model file names no subsystems; reactions are grouped by the subsystem or pathway that their identifiers have in BiGG, VMH, KEGG or MetaCyc, so a group may be only a fragment of its pathway.
Gene identifiers with a prefix, such as pla:Plav_0029, appear to be sequence matches in KEGG and can belong to other species.

- (+)-Linalool + NADH + O2 + H+ → (E)-3,7-Dimethylocta-1,6-diene-3,8-diol + H2O + NAD in the cytosol. (+)-linalool,NADH:oxygen oxidoreductase (8-hydroxylating) (EC 1.14.13.151), encoded by pla:Plav_0029 or sur:STAUR_6105 or nov:TQ38_024465.
- NADH + O2 + H+ + (E)-3,7-Dimethylocta-1,6-diene-3,8-diol → (2E)-6-hydroxy-2,6-dimethylocta-2,7-dienal + 2 H2O + NAD in the cytosol. 8-hydroxylinalool,NADH:oxygen 8-oxidoreductase (EC 1.14.13.-, 1.14.13.151), encoded by pla:Plav_0029 or sur:STAUR_6105 or nov:TQ38_024465.
- (-)-3,7-dimethyl-1,6-octadien-3-ol + NADH + O2 + H+ → H2O + NAD + (E)-3,7-Dimethylocta-1,6-diene-3,8-diol in the cytosol. (-)-linalool,NADH:oxygen oxidoreductase (8-hydroxylating) (EC 1.14.13.151), encoded by pla:Plav_0029 or sur:STAUR_6105 or nov:TQ38_024465.
- Limonene + NADPH + O2 + H+ → (-)-trans-Carveol + H2O + NADP in the cytosol. (-)-Limonene,NADPH:oxygen oxidoreductase (6-hydroxylating) (EC 1.14.13.48), encoded by ag:AAC25032.
- NADP + (-)-trans-Carveol ⇌ Carvol + NADPH + H+ in the cytosol. Carveol Dehydrogenase (EC 1.1.1.243), encoded by ag:AAC25032.
- NADPH + O2 + H+ + Limonene → Perillyl alcohol + H2O + NADP in the cytosol. (-)-Limonene,NADPH:oxygen oxidoreductase (7-hydroxylating) (EC 1.14.13.49), encoded by ag:AAC25032.